A KEGG organism pathway
Organism: Brachypodium distachyon (stiff brome) (Eukaryotes > Plants > Monocots > Grass family)
Derived from the reference map by orthology, which does not show that the pathway is active here.

## Genes
- 100821477: tubulin alpha-1 chain [K07374]
- 100827816: tubulin alpha-2 chain [K07374]
- 100835359: tubulin alpha-2 chain [K07374]
- 100846768: tubulin alpha-1 chain [K07374]
- 100829397: tubulin beta-3 chain [K07375]
- 100830051: tubulin beta-4 chain [K07375]
- 100834494: tubulin beta-2 chain [K07375]
- 100834775: LOW QUALITY PROTEIN: tubulin beta chain-like [K07375]
- 100836144: tubulin beta-5 chain [K07375]
- 100839446: tubulin beta-2 chain [K07375]
- 100842099: tubulin beta-3 chain [K07375]
- 100843442: tubulin beta chain [K07375]
- 100843456: tubulin beta-4 chain [K07375]
- 100822113: dynein light chain 1, cytoplasmic [K10418]
- 100824452: dynein light chain 4, axonemal [K10418]
- 100831038: uncharacterized protein LOC100831038 [K10418]
- 100840538: dynein light chain 1, cytoplasmic [K10418]
- 100842152: titin isoform X1 [K10418]
- 100846114: dynein light chain LC6, flagellar outer arm [K10418]
- 112271156: dynein light chain LC6, flagellar outer arm-like [K10418]
- 100828208: rac-like GTP-binding protein 6 [K04392]
- 100832255: rac-like GTP-binding protein 7 isoform X2 [K04392]
- 100833165: rac-like GTP-binding protein 2 [K04392]
- 100838298: rac-like GTP-binding protein 5 [K04392]
- 100838482: rac-like GTP-binding protein 3 [K04392]
- 100825794: shaggy-related protein kinase kappa isoform X1 [K03083; EC 2.7.11.26]
- 100846379: actin-related protein 2 [K17260]
- 100822767: actin-related protein 3 isoform X1 [K18584]
- 100832480: actin-related protein 3 [K18584]
- 100833080: actin-related protein 2/3 complex subunit 1B [K05757]
- 100827108: actin-related protein 2/3 complex subunit 2A [K05758]
- 100842522: actin-related protein 2/3 complex subunit 2B isoform X1 [K05758]
- 100831443: actin-related protein 2/3 complex subunit 3 [K05756]
- 100823545: actin-related protein 2/3 complex subunit 4 [K05755]
- 100838733: actin-related protein 2/3 complex subunit 5A [K05754]
- 100835821: 3-phosphoinositide-dependent protein kinase 2 [K06276; EC 2.7.11.1]
- 100824205: afadin- and alpha-actinin-binding protein isoform X2 [K06085]
- MKK6.1 (100826178): uncharacterized protein LOC100826178 [K04368; EC 2.7.12.2]

This pathway is IgSF CAM signaling - Brachypodium distachyon (stiff brome).
KEGG pathway bdi04517
